(R)-pantothenate biosynthesis in Chryseobacterium piperi

Class: Cofactor biosynthesis. Proteins placed by automatic annotation (unreviewed entries).

Sub-pathway: (R)-pantoate from 3-methyl-2-oxobutanoate
Step 1 of 2: 3-methyl-2-oxobutanoate hydroxymethyltransferase (EC 2.1.2.11). Genes: panB (IQ37_09315, A0A086BIG7)
  (6R)-5,10-methylene-5,6,7,8-tetrahydrofolate + 3-methyl-2-oxobutanoate + H2O = 2-dehydropantoate + (6S)-5,6,7,8-tetrahydrofolate [RHEA:11824]
Step 2 of 2: 2-dehydropantoate 2-reductase (EC 1.1.1.169). Genes: IQ37_03640 (A0A086BLE3)
  (R)-pantoate + NADP(+) = 2-dehydropantoate + NADPH + H(+) [RHEA:16233]

Sub-pathway: beta-alanine from L-aspartate
Step 1 of 1: aspartate 1-decarboxylase (EC 4.1.1.11). Genes: panD (IQ37_05800, A0A086BK49)
  L-aspartate + H(+) = beta-alanine + CO2 [RHEA:19497]

Sub-pathway: (R)-pantothenate from (R)-pantoate and beta-alanine
Step 1 of 1: pantoate--beta-alanine ligase (AMP-forming) (EC 6.3.2.1). Genes: panC (IQ37_04280, A0A086BL28)
  (R)-pantoate + beta-alanine + ATP = (R)-pantothenate + AMP + diphosphate + H(+) [RHEA:10912]
